Organism: Rickettsia bellii RML369-C. Proteins placed by automatic annotation (unreviewed entries).

Sub-pathway: 7,8-dihydrofolate from 2-amino-4-hydroxy-6-hydroxymethyl-7,8-dihydropteridine diphosphate and 4-aminobenzoate
Step 1 of 2: dihydropteroate synthase (EC 2.5.1.15). Genes: folKP (RBE_0032, Q1RKK1)
  (7,8-dihydropterin-6-yl)methyl diphosphate + 4-aminobenzoate = 7,8-dihydropteroate + diphosphate [RHEA:19949]
Step 2 of 2: tetrahydrofolate synthase (EC 6.3.2.17). Genes: folC (RBE_1202, Q1RH81)
  (6S)-5,6,7,8-tetrahydrofolyl-(gamma-L-Glu)(n) + L-glutamate + ATP = (6S)-5,6,7,8-tetrahydrofolyl-(gamma-L-Glu)(n+1) + ADP + phosphate + H(+) [RHEA:10580]

Not placed at a step:
Other members. Genes: folA (RBE_0033, Q1RKK0)

Pathway: tetrahydrofolate biosynthesis (cofactor biosynthesis) in Rickettsia bellii RML369-C.
